One subsystem of Path2Models BMID000000142117, a genome-scale metabolic model of Plasmodium cynomolgi strain B: 1 reaction and 1 gene.
The model assigns no subsystems; reactions are grouped by the KEGG pathway of their KEGG reaction, so a group may be only a fragment of its pathway. Arrows are two-way because the pipeline did not curate directions.

- sedoheptulose 7-phosphate(2-) + 1-deoxy-1-imino-D-erythrose 4-phosphate ⇌ 3-amino-3-deoxy-D-fructose 6-phosphate + D-ribose 5-phosphate in the intracellular. sedoheptulose-7-phosphate:D-glyceraldehyde-3-phosphate glycolaldehydetransferase (EC 2.2.1.-, 2.2.1.1), encoded by PCYB_114610.

Subsystem: Biosynthesis of ansamycins